Exopolysaccharide biosynthesis - Candidatus Planktophila lacus
KEGG pathway plan00543
Organism: Candidatus Planktophila lacus (Prokaryotes > Bacteria > Actinomycetota > Planktophila)
Genes are placed on KEGG's reference pathway by orthology. The organism may not use every step.
Class: Metabolism > Glycan biosynthesis and metabolism

Extracellular polysaccharides or exopolysaccharides (EPS) are diverse macromolecules synthesized by microorganisms and secreted into the surrounding environment. Major parts of biofilms for bacterial communities are formed by exopolysaccharides, such as colonic acid, alginate, Psl polysaccharide, poly-N-acetyl-glucosamine and vibrio polysaccharide. Other examples of EPSs include amylovoran and stewartan in plant-pathogenic bacteria, as well as industrially used xanthan.

## Genes
A1s21148_05090: colanic acid biosynthesis glycosyl transferase WcaI [K03208]
A1s21148_05085: putative colanic acid biosynthesis acetyltransferase WcaF [K03818; EC 2.3.1.-]
A1s21148_06785: UDP-GlcNAc:undecaprenyl-phosphate GlcNAc-1-phosphate transferase [K02851; EC 2.7.8.33, 2.7.8.35]
A1s21148_01440: UDP-GlcNAc:undecaprenyl-phosphate GlcNAc-1-phosphate transferase [K02851; EC 2.7.8.33, 2.7.8.35]
A1s21148_05565: glycosyltransferase [K16557; EC 2.4.-.-]
